Ether lipid metabolism - Parabacteroides goldsteinii
KEGG pathway pgol00565
Organism: Parabacteroides goldsteinii (Prokaryotes > Bacteria > Bacteroidota > Parabacteroides)
Derived from the reference map by orthology, which does not show that the pathway is active here.
Class: Metabolism > Lipid metabolism

Reactions:
  O-1-Alk-1-enyl-2-acyl-sn-glycero-3-phosphoethanolamine => 1-(1-Alkenyl)-sn-glycero-3-phosphoethanolamine. O-1-Alk-1-enyl-2-acyl-sn-glycero-3-phosphoethanolamine + H2O <=> 1-(1-Alkenyl)-sn-glycero-3-phosphoethanolamine + Carboxylate (R07379, EC 3.1.1.4). Catalysed by phospholipase A1/A2: K6V26_02420.
  1-Radyl-2-acyl-sn-glycero-3-phosphocholine => 1-Organyl-2-lyso-sn-glycero-3-phosphocholine. 1-Radyl-2-acyl-sn-glycero-3-phosphocholine + H2O <=> 1-Organyl-2-lyso-sn-glycero-3-phosphocholine + Carboxylate (R07387, EC 3.1.1.4). Catalysed by phospholipase A1/A2: K6V26_02420.
